ABC transporters - Mycolicibacterium flavescens
KEGG pathway mflv02010
Organism: Mycolicibacterium flavescens (Prokaryotes > Bacteria > Actinomycetota > Mycolicibacterium)
Derived from the reference map by orthology, which does not show that the pathway is active here.
Class: Environmental Information Processing > Membrane transport

Interactions and regulation (reference wiring, genes placed by orthology):
- Key: -> activation, -| inhibition, => induced expression, =| repressed expression, --- binding, -+- dissociation, ..> indirect effect, -/- lost interaction, ... state change.
- Sulfate/Thiosulfate is linked to the complex of cysA + cysW_2 + cysW_1 (relation type not given)
- Orthophosphate is linked to the complex of pstB3 + pstA + pstC2 + pstS (relation type not given)
- Lipopolysaccharide is linked to the complex of tagH + NCTC10271_00230 [wzm] (relation type not given)
- Alkanesulfonate is linked to the complex of ssuB + ssuC + ssuA (relation type not given)
- Spermidine/Putrescine is linked to the complex of potA + potB + ydcV + potD (relation type not given)
- Fe3+ is linked to the complex of fbpC_3 + cysW_3 + fbpA_4 (relation type not given)
- Molybdate is linked to the complex of fbpC2 + modB + modA (relation type not given)
- L-Glutamate is linked to the complex of artM_2 + artQ_1 + yecS_2 + fliY_2 (relation type not given)
- Maltose/Maltodextrin is linked to ugpC_1/ugpC_2 (relation type not given)
- Betaine/Choline/L-Proline is linked to the complex of proV_1/proV_2 + yehY_1 group (yehY_1, proW, yehY_2, yehW) + opuBC/opuCC (relation type not given)
- Galactose oligosaccharide/Cyclomaltodextrin/Maltodextrin is linked to ugpC_1/ugpC_2 (relation type not given)
- L-Valine/L-Leucine/L-Isoleucine is linked to the complex of livF_1 + lptB_1 + NCTC10271_02725 [livM] + livH_1 + braC/NCTC10271_03332 [livK] (relation type not given)
- Melibiose/Raffinose/Isomaltotriose is linked to ugpC_1/ugpC_2 (relation type not given)
- Mannitol/D-Sorbitol is linked to the complex of ugpC_1/ugpC_2 + ycjP_1 + ycjO_1 + NCTC10271_00856 [smoE] (relation type not given)
- Urea is linked to the complex of livF_2 + lptB_2 + NCTC10271_02973 [urtC] + livH_2 + amiC (relation type not given)
- Sucrose/Maltose/alpha,alpha-Trehalose is linked to ugpC_1/ugpC_2 (relation type not given)
- alpha,alpha-Trehalose/Maltose is linked to the complex of ycjP_2 + ycjO_2 + NCTC10271_01250 [thuE] (relation type not given)
- Glutathione is linked to the complex of gsiA_1 + oppC + gsiC_1 + NCTC10271_01306 [gsiB] (relation type not given)
- Cellobiose is linked to ugpC_1/ugpC_2 (relation type not given)
- alpha-1,5-L-Arabinobiose/alpha-1,5-L-Arabinotriose/alpha-1,5-L-Arabinotetraose is linked to ugpC_1/ugpC_2 (relation type not given)
- Chitobiose is linked to ugpC_1/ugpC_2 (relation type not given)
- Phospholipid is linked to the complex of NCTC10271_04156 [mlaF] + mlaE_11 group (mlaE_11, mlaE_12, mlaE_1, mlaE_2, yrbE4A, mlaE_3, mlaE_4, mlaE_5, mlaE_6, mlaE_7, yrbE5A, mlaE_8, mlaE_9, mlaE_10) + mce4A group (mce4A, mce4B, mce2B, mce6F, NCTC10271_04388 [mlaD], NCTC10271_04389 [mlaD], NCTC10271_04390 [mlaD], NCTC10271_04391 [mlaD], NCTC10271_04392 [mlaD], NCTC10271_04393 [mlaD], NCTC10271_00095 [mlaD], NCTC10271_00096 [mlaD], NCTC10271_00097 [mlaD], NCTC10271_00098 [mlaD], NCTC10271_00099 [mlaD], NCTC10271_00100 [mlaD], NCTC10271_00101 [mlaD], NCTC10271_00548 [mlaD], NCTC10271_00549 [mlaD], NCTC10271_00550 [mlaD], NCTC10271_00551 [mlaD], NCTC10271_00648 [mlaD], NCTC10271_01136 [mlaD], NCTC10271_01137 [mlaD], NCTC10271_01138 [mlaD], NCTC10271_01139 [mlaD], NCTC10271_01140 [mlaD], NCTC10271_01141 [mlaD], NCTC10271_01586 [mlaD], NCTC10271_01587 [mlaD], NCTC10271_01588 [mlaD], NCTC10271_01589 [mlaD], NCTC10271_01590 [mlaD], NCTC10271_01591 [mlaD], NCTC10271_01807 [mlaD], NCTC10271_01809 [mlaD], NCTC10271_01810 [mlaD], NCTC10271_01811 [mlaD], NCTC10271_02200 [mlaD], NCTC10271_02201 [mlaD], NCTC10271_02202 [mlaD], NCTC10271_02203 [mlaD], NCTC10271_02204 [mlaD], NCTC10271_02205 [mlaD], NCTC10271_03345 [mlaD], NCTC10271_03346 [mlaD], NCTC10271_03347 [mlaD], NCTC10271_03348 [mlaD], NCTC10271_03349 [mlaD], NCTC10271_03350 [mlaD], NCTC10271_03529 [mlaD], NCTC10271_03530 [mlaD], NCTC10271_03531 [mlaD], NCTC10271_03532 [mlaD], NCTC10271_03533 [mlaD], NCTC10271_03534 [mlaD]) (relation type not given)
- D-Glucose/D-Mannose is linked to ugpC_1/ugpC_2 (relation type not given)
- Cobalt ion is linked to the complex of NCTC10271_03225 [cbiQ] + nikMN + cbiO + NCTC10271_03226 [cbiN] (relation type not given)
- Nickel is linked to the complex of NCTC10271_03225 [cbiQ] + nikMN + cbiO (relation type not given)
- Biotin is linked to ecfT (relation type not given)

Genes:
- sbp (NCTC10271_01749): sulfate/thiosulfate-binding protein [K23163]
- cysW_1 (NCTC10271_01750): sulfate ABC transporter, permease protein CysT [K02046]
- cysW_2 (NCTC10271_01751): sulfate ABC transporter, permease protein CysW [K02047]
- cysA (NCTC10271_01752): sulfate ABC transporter ATP-binding protein [K02045; EC 7.3.2.3]
- ssuA (NCTC10271_02147): ABC transporter, substrate-binding protein, aliphatic sulfonates family [K15553]
- ssuC (NCTC10271_02145): nitrate/sulfonate/bicarbonate ABC transporter permease [K15554]
- ssuB (NCTC10271_02146): nitrate/sulfonate/bicarbonate ABC transporter ATPase [K15555; EC 7.6.2.14]
- modA (NCTC10271_00896): molybdenum ABC transporter periplasmic molybdate-binding protein [K02020]
- modB (NCTC10271_02531): molybdate ABC transporter, permease protein [K02018]
- fbpC2 (NCTC10271_02530): ABC-type sulfate/molybdate transport systems, ATPase component [K02017; EC 7.3.2.5]
- fbpA_4 (NCTC10271_03313): extracellular solute-binding protein [K02012]
- cysW_3 (NCTC10271_03314): ABC-type Fe3+ transport system, permease component [K02011]
- fbpC_3 (NCTC10271_03315): ABC-type spermidine/putrescine transport system, ATPase component [K02010; EC 7.2.2.7]
- potD (NCTC10271_02211): extracellular solute-binding protein [K11069]
- ydcV (NCTC10271_02209): binding-protein-dependent transport system inner membrane protein [K11070]
- potB (NCTC10271_02210): binding-protein-dependent transport systems inner membrane component [K11071]
- potA (NCTC10271_02212): spermidine/putrescine ABC transporter ATPase [K11072; EC 7.6.2.11]
- opuBC (NCTC10271_00258): glycine betaine/choline ABC transporter substrate-binding protein [K05845]
- opuCC (NCTC10271_02130): glycine betaine ABC transporter substrate-binding protein [K05845]
- yehY_1 (NCTC10271_00260): ABC-type proline/glycine betaine transport system, permease component [K05846]
- proW (NCTC10271_00261): binding-protein-dependent transport system inner membrane protein [K05846]
- yehY_2 (NCTC10271_02127): proline/glycine betaine ABC transporter permease [K05846]
- yehW (NCTC10271_02129): binding-protein-dependent transport system inner membrane protein [K05846]
- proV_1 (NCTC10271_00259): proline/glycine betaine ABC transporter ATPase [K05847; EC 7.6.2.9]
- proV_2 (NCTC10271_02128): ABC-type proline/glycine betaine transport system, ATPase component [K05847; EC 7.6.2.9]
- ugpC_1 (NCTC10271_00859): carbohydrate ABC transporter ATP-binding protein, CUT1 family [K10112; EC 7.5.2.-]
- ugpC_2 (NCTC10271_01253): ABC transporter-like protein [K10112; EC 7.5.2.-]
- NCTC10271_00856: carbohydrate ABC transporter substrate-binding protein, CUT1 family [K10227]
- ycjO_1 (NCTC10271_00857): sugar ABC transporter permease [K10228]
- ycjP_1 (NCTC10271_00858): carbohydrate ABC transporter membrane protein 2, CUT1 family [K10229]
- NCTC10271_01250: extracellular solute-binding protein [K10236]
- ycjO_2 (NCTC10271_01251): sugar ABC transporter permease [K10237]
- ycjP_2 (NCTC10271_01252): carbohydrate ABC transporter membrane protein 2, CUT1 family [K10238]
- NCTC10271_04388: organic solvent resistance ABC transporter periplasmic protein [K02067]
- NCTC10271_04389: virulence factor Mce family protein [K02067]
- NCTC10271_04390: virulence factor Mce family protein [K02067]
- NCTC10271_04391: virulence factor Mce family protein [K02067]
- NCTC10271_04392: virulence factor Mce family protein [K02067]
- NCTC10271_04393: organic solvent resistance ABC transporter periplasmic protein [K02067]
- NCTC10271_00095: virulence factor Mce family protein [K02067]
- NCTC10271_00096: virulence factor Mce family protein [K02067]
- NCTC10271_00097: virulence factor Mce family protein [K02067]
- NCTC10271_00098: virulence factor Mce family protein [K02067]
- NCTC10271_00099: virulence factor Mce family protein [K02067]
- NCTC10271_00100: virulence factor Mce family protein [K02067]
- NCTC10271_00101: virulence factor Mce family protein [K02067]
- mce4A (NCTC10271_00546): Virulence factor Mce family protein [K02067]
- mce4B (NCTC10271_00547): MCE-family protein MCE4b [K02067]
- NCTC10271_00548: virulence factor Mce family protein [K02067]
- NCTC10271_00549: virulence factor Mce family protein [K02067]
- NCTC10271_00550: virulence factor Mce family protein [K02067]
- NCTC10271_00551: virulence factor Mce family protein [K02067]
- NCTC10271_00648: virulence factor Mce family protein [K02067]
- NCTC10271_01136: virulence factor Mce family protein [K02067]
- NCTC10271_01137: virulence factor Mce family protein [K02067]
- NCTC10271_01138: virulence factor Mce family protein [K02067]
- NCTC10271_01139: virulence factor Mce family protein [K02067]
- NCTC10271_01140: virulence factor Mce family protein [K02067]
- NCTC10271_01141: virulence factor Mce family protein [K02067]
- NCTC10271_01586: virulence factor Mce family protein [K02067]
- NCTC10271_01587: virulence factor Mce family protein [K02067]
- NCTC10271_01588: virulence factor Mce family protein [K02067]
- NCTC10271_01589: virulence factor Mce family protein [K02067]
- NCTC10271_01590: virulence factor Mce family protein [K02067]
- NCTC10271_01591: virulence factor Mce family protein [K02067]
- NCTC10271_01807: MCE-family protein Mce6A [K02067]
- mce2B (NCTC10271_01808): MCE-family protein Mce6B [K02067]
- NCTC10271_01809: Mce family protein, Mce5C [K02067]
- NCTC10271_01810: Mce family protein [K02067]
- NCTC10271_01811: Mce family protein [K02067]
- mce6F (NCTC10271_01812): MCE-family protein Mce6F [K02067]
- NCTC10271_02200: virulence factor Mce family protein [K02067]
- NCTC10271_02201: virulence factor Mce family protein [K02067]
- NCTC10271_02202: virulence factor Mce family protein [K02067]
- NCTC10271_02203: virulence factor Mce family protein [K02067]
- NCTC10271_02204: virulence factor Mce family protein [K02067]
- NCTC10271_02205: virulence factor Mce family protein [K02067]
- NCTC10271_03345: mce-family protein mce1f [K02067]
- NCTC10271_03346: mce family lipoprotein [K02067]
- NCTC10271_03347: virulence factor Mce family protein [K02067]
- NCTC10271_03348: virulence factor Mce family protein [K02067]
- NCTC10271_03349: virulence factor Mce family protein [K02067]
- NCTC10271_03350: virulence factor Mce [K02067]
- NCTC10271_03529: MCE family protein [K02067]
- NCTC10271_03530: MCE-family lipoprotein [K02067]
- NCTC10271_03531: virulence factor Mce family protein [K02067]
- NCTC10271_03532: virulence factor Mce family protein [K02067]
- NCTC10271_03533: virulence factor mce family protein [K02067]
- NCTC10271_03534: virulence factor Mce family protein [K02067]
- mlaE_11 (NCTC10271_04394): organic solvent resistance ABC transporter permease [K02066]
- mlaE_12 (NCTC10271_04395): organic solvent resistance ABC transporter permease [K02066]
- mlaE_1 (NCTC10271_00093): organic solvents resistance ABC transporter permease [K02066]
- mlaE_2 (NCTC10271_00094): organic solvent resistance ABC transporter permease [K02066]
- yrbE4A (NCTC10271_00544): membrane protein YrbE4A [K02066]
- mlaE_3 (NCTC10271_00545): TrnB2 protein [K02066]
- mlaE_4 (NCTC10271_01134): organic solvent resistance ABC transporter permease [K02066]
- mlaE_5 (NCTC10271_01135): ABC-type transport system involved in resistance to organic solvents, permease component [K02066]
- mlaE_6 (NCTC10271_01584): TrnB1 protein [K02066]
- mlaE_7 (NCTC10271_01585): organic solvents resistance ABC transporter permease [K02066]
- yrbE5A (NCTC10271_01805): YrbE family protein, YrbE5A [K02066]
- mlaE_8 (NCTC10271_01806): ABC transporter [K02066]
- mlaE_9 (NCTC10271_02198): TrnB1 protein [K02066]
- mlaE_10 (NCTC10271_02199): organic solvents resistance ABC transporter permease [K02066]
- NCTC10271_04156: ABC-type transport system involved in resistance to organic solvents, ATPase component [K02065]
- pstS (NCTC10271_00668): phosphate ABC transporter substrate-binding protein [K02040]
- pstC2 (NCTC10271_00669): phosphate-transport integral membrane ABC transporter PstC2 [K02037]
- pstA (NCTC10271_00670): phosphate ABC transporter membrane protein 2, PhoT family [K02038]
- pstB3 (NCTC10271_00671): phosphate ABC transporter ATP-binding protein [K02036; EC 7.3.2.1]
- fliY_2 (NCTC10271_03132): periplasmic component of amino acid ABC-type transporter/signal transduction system [K10005]
- yecS_2 (NCTC10271_03133): amine acid ABC transporter permease [K10006]
- artQ_1 (NCTC10271_03134): amino acid ABC transporter membrane protein 2, PAAT family [K10007]
- artM_2 (NCTC10271_03131): polar amino acid ABC transporter ATPase [K10008; EC 7.4.2.1]
- braC (NCTC10271_02727): branched-chain amino acid ABC transporter periplasmic protein [K01999]
- NCTC10271_03332: amino acid/amide ABC transporter substrate-binding protein, HAAT family [K01999]
- livH_1 (NCTC10271_02726): inner-membrane translocator [K01997]
- NCTC10271_02725: branched-chain amino acid ABC transporter permease [K01998]
- lptB_1 (NCTC10271_02724): branched-chain amino acid ABC transporter ATPase [K01995]
- livF_1 (NCTC10271_02723): branched-chain amino acid ABC transporter ATPase [K01996]
- amiC (NCTC10271_02971): urea ABC transporter, urea binding protein [K11959]
- livH_2 (NCTC10271_02972): urea ABC transporter membrane protein [K11960]
- NCTC10271_02973: branched-chain amino acid ABC transporter permease protein [K11961]
- lptB_2 (NCTC10271_02974): ABC transporter ATP-binding protein [K11962]
- livF_2 (NCTC10271_02975): ABC transporter-like protein [K11963]
- NCTC10271_01306: dipeptide ABC transporter periplasmic protein [K13889]
- gsiC_1 (NCTC10271_01309): binding-protein-dependent transport systems inner membrane component [K13890]
- oppC (NCTC10271_01308): dipeptide/oligopeptide/nickel ABC transporter permease [K13891]
- gsiA_1 (NCTC10271_01307): oligopeptide/dipeptide ABC transporter, ATP-binding protein [K13892]
- NCTC10271_03226: cobalt transporter CbiM [K02009]
- nikMN (NCTC10271_03227): Cobalamin (Vitamin B12) biosynthesis CbiM protein [K02007]
- NCTC10271_03225: cobalt ABC transporter inner membrane subunit CbiQ [K02008]
- cbiO (NCTC10271_03224): Cobalt ABC transporter, ATPase subunit [K02006]
- ecfT (NCTC10271_01839): cobalt transport protein [K16785]
- NCTC10271_00230: ABC-type polysaccharide/polyol phosphate export systems permease [K09690]
- tagH (NCTC10271_00232): ABC transporter-like protein [K09691; EC 7.5.2.14]
- ftsX (NCTC10271_03716): cell division protein FtsX [K09811]
- ftsE (NCTC10271_03717): cell division ATP-binding protein FtsE [K09812]
- irtA_2 (NCTC10271_01764): iron import ATP-binding/permease protein IrtA [K14698; EC 7.-.-.-]
- irtB (NCTC10271_01765): putative ABC transporter ATPase and permease component [K14699; EC 7.-.-.-]
- NCTC10271_01298: multidrug ABC transporter ATPase and permease [K18887]
- cydC (NCTC10271_02743): Component linked with the assembly of cytochrome' ABC transporter ATP-binding protein CydC [K16012]
- cydD (NCTC10271_02742): ABC transporter, transmembrane region, type 1 [K16013]
- yddA (NCTC10271_02567): ABC transporter permease/ATPase [K02471]
